Purine metabolism - Iocasia frigidifontis
KEGG pathway ifn00230
Organism: Iocasia frigidifontis (Prokaryotes > Bacteria > Clostridia > Iocasia)
Derived from the reference map by orthology, which does not show that the pathway is active here.
Class: Metabolism > Nucleotide metabolism

De novo purine biosynthesis, PRPP + glutamine => IMP (module M00048, partly present)
1. 5-Phospho-alpha-D-ribose 1-diphosphate + L-Glutamine => 5-Phosphoribosylamine. 5-Phosphoribosylamine + Diphosphate + L-Glutamate <=> L-Glutamine + 5-Phospho-alpha-D-ribose 1-diphosphate + H2O (R01072, EC 2.4.2.14). Catalysed by amidophosphoribosyltransferase: GM661_10930.
2. 5-Phosphoribosylamine => 5'-Phosphoribosylglycinamide. ATP + 5-Phosphoribosylamine + Glycine <=> ADP + Orthophosphate + 5'-Phosphoribosylglycinamide (R04144, EC 6.3.4.13). Catalysed by phosphoribosylamine---glycine ligase: purD (GM661_10950), purD (GM661_18505).
3. 5'-Phosphoribosylglycinamide => 5'-Phosphoribosyl-N-formylglycinamide. 10-Formyltetrahydrofolate + 5'-Phosphoribosylglycinamide <=> Tetrahydrofolate + 5'-Phosphoribosyl-N-formylglycinamide (R04325, EC 2.1.2.2). Catalysed by phosphoribosylglycinamide formyltransferase 1: GM661_10920.
4. 5'-Phosphoribosyl-N-formylglycinamide => 2-(Formamido)-N1-(5'-phosphoribosyl)acetamidine. ATP + 5'-Phosphoribosyl-N-formylglycinamide + L-Glutamine + H2O <=> ADP + Orthophosphate + 2-(Formamido)-N1-(5'-phosphoribosyl)acetamidine + L-Glutamate (R04463, EC 6.3.5.3). Catalysed by phosphoribosylformylglycinamidine synthase: GM661_10895.
5. 2-(Formamido)-N1-(5'-phosphoribosyl)acetamidine => Aminoimidazole ribotide. ATP + 2-(Formamido)-N1-(5'-phosphoribosyl)acetamidine <=> ADP + Orthophosphate + Aminoimidazole ribotide (R04208, EC 6.3.3.1). Catalysed by phosphoribosylformylglycinamidine cyclo-ligase: GM661_10925.
6. Aminoimidazole ribotide => 5-Carboxyamino-1-(5-phospho-D-ribosyl)imidazole. Reaction R07404. No gene is listed for this step.
7. 5-Carboxyamino-1-(5-phospho-D-ribosyl)imidazole <=> 1-(5-Phospho-D-ribosyl)-5-amino-4-imidazolecarboxylate (R07405, EC 5.4.99.18). Catalysed by 5-(carboxyamino)imidazole ribonucleotide mutase: purE (GM661_10945).
8. 1-(5-Phospho-D-ribosyl)-5-amino-4-imidazolecarboxylate <=> 1-(5'-Phosphoribosyl)-5-amino-4-(N-succinocarboxamide)-imidazole. ATP + 1-(5-Phospho-D-ribosyl)-5-amino-4-imidazolecarboxylate + L-Aspartate <=> ADP + Orthophosphate + 1-(5'-Phosphoribosyl)-5-amino-4-(N-succinocarboxamide)-imidazole (R04591, EC 6.3.2.6). Catalysed by phosphoribosylaminoimidazole-succinocarboxamide synthase: GM661_10935.
9. 1-(5'-Phosphoribosyl)-5-amino-4-(N-succinocarboxamide)-imidazole <=> 1-(5'-Phosphoribosyl)-5-amino-4-imidazolecarboxamide. 1-(5'-Phosphoribosyl)-5-amino-4-(N-succinocarboxamide)-imidazole <=> Fumarate + 1-(5'-Phosphoribosyl)-5-amino-4-imidazolecarboxamide (R04559, EC 4.3.2.2). Catalysed by adenylosuccinate lyase: GM661_10940, GM661_18515.
10. 1-(5'-Phosphoribosyl)-5-amino-4-imidazolecarboxamide => 1-(5'-Phosphoribosyl)-5-formamido-4-imidazolecarboxamide. 10-Formyltetrahydrofolate + 1-(5'-Phosphoribosyl)-5-amino-4-imidazolecarboxamide <=> Tetrahydrofolate + 1-(5'-Phosphoribosyl)-5-formamido-4-imidazolecarboxamide (R04560, EC 2.1.2.3). Catalysed by phosphoribosylaminoimidazolecarboxamide formyltransferase / IMP cyclohydrolase: purH (GM661_10915).
11. 1-(5'-Phosphoribosyl)-5-formamido-4-imidazolecarboxamide <=> IMP. IMP + H2O <=> 1-(5'-Phosphoribosyl)-5-formamido-4-imidazolecarboxamide (R01127, EC 3.5.4.10). Catalysed by phosphoribosylaminoimidazolecarboxamide formyltransferase / IMP cyclohydrolase: purH.

Guanine ribonucleotide biosynthesis, IMP => GDP,GTP (module M00050, partly present)
1. IMP => Xanthosine 5'-phosphate. IMP + NAD+ + H2O <=> Xanthosine 5'-phosphate + NADH + H+ (R01130, EC 1.1.1.205). Catalysed by IMP dehydrogenase: guaB (GM661_00955).
2. Xanthosine 5'-phosphate => GMP. ATP + Xanthosine 5'-phosphate + Ammonia <=> AMP + Diphosphate + GMP (R01230, EC 6.3.5.2). Catalysed by GMP synthase (glutamine-hydrolysing): guaA (GM661_15165). Alternatively: ATP + Xanthosine 5'-phosphate + L-Glutamine + H2O <=> AMP + Diphosphate + GMP + L-Glutamate (R01231, EC 6.3.5.2). Catalysed by GMP synthase (glutamine-hydrolysing): guaA.
3. GMP <=> GDP. ATP + GMP <=> ADP + GDP (R00332, EC 2.7.4.8). Catalysed by guanylate kinase: GM661_09210.
4. GDP <=> GTP. Reaction R00330. No gene is listed for this step.

Adenine ribonucleotide degradation, AMP => Urate (module M00958, partly present)
1. AMP => IMP. Reaction R00181. No gene is listed for this step.
2. IMP => Inosine. IMP + H2O <=> Inosine + Orthophosphate (R01126, EC 3.1.3.5). Catalysed by 5'/3'-nucleotidase: surE (GM661_10405); 2',3'-cyclic-nucleotide 2'-phosphodiesterase / 3'-nucleotidase / 5'-nucleotidase: GM661_00765.
3. From the substrate of step 1: AMP => Adenosine. AMP + H2O <=> Adenosine + Orthophosphate (R00183, EC 3.1.3.5). Catalysed by 5'/3'-nucleotidase: surE; 2',3'-cyclic-nucleotide 2'-phosphodiesterase / 3'-nucleotidase / 5'-nucleotidase: GM661_00765.
4. Adenosine => Inosine. Adenosine + H2O <=> Inosine + Ammonia (R01560, EC 3.5.4.4). Catalysed by purine-nucleoside/S-methyl-5'-thioadenosine phosphorylase / adenosine deaminase: pgeF (GM661_08725).
5. Inosine <=> Hypoxanthine. Inosine + Orthophosphate <=> Hypoxanthine + alpha-D-Ribose 1-phosphate (R01863, EC 2.4.2.1). Catalysed by purine-nucleoside phosphorylase: GM661_11165; purine-nucleoside phosphorylase: deoD (GM661_04435); purine-nucleoside/S-methyl-5'-thioadenosine phosphorylase / adenosine deaminase: pgeF.
6. Hypoxanthine => Xanthine. Reaction R01768 or R01769. No gene is listed for this step.
7. Xanthine => Urate. Reaction R02103 or R02107. No gene is listed for this step.

Adenine ribonucleotide biosynthesis, IMP => ADP,ATP (module M00049, partly present)
1. IMP => N6-(1,2-Dicarboxyethyl)-AMP. GTP + IMP + L-Aspartate <=> GDP + Orthophosphate + N6-(1,2-Dicarboxyethyl)-AMP (R01135, EC 6.3.4.4). Catalysed by adenylosuccinate synthase: GM661_18510.
2. N6-(1,2-Dicarboxyethyl)-AMP => AMP. N6-(1,2-Dicarboxyethyl)-AMP <=> Fumarate + AMP (R01083, EC 4.3.2.2). Catalysed by adenylosuccinate lyase: GM661_10940, GM661_18515.
3. AMP <=> ADP. ATP + AMP <=> 2 ADP (R00127, EC 2.7.4.3). Catalysed by adenylate kinase: GM661_15630.
4. ADP <=> ATP. Reaction R00331. No gene is listed for this step.

Guanine ribonucleotide degradation, GMP => Urate (module M00959, partly present)
1. GMP => Guanosine. GMP + H2O <=> Guanosine + Orthophosphate (R01227, EC 3.1.3.5). Catalysed by 5'/3'-nucleotidase: surE; 2',3'-cyclic-nucleotide 2'-phosphodiesterase / 3'-nucleotidase / 5'-nucleotidase: GM661_00765.
2. Guanosine <=> Guanine. Guanosine + Orthophosphate <=> Guanine + alpha-D-Ribose 1-phosphate (R02147, EC 2.4.2.1). Catalysed by purine-nucleoside phosphorylase: GM661_11165; purine-nucleoside phosphorylase: deoD; purine-nucleoside/S-methyl-5'-thioadenosine phosphorylase / adenosine deaminase: pgeF.
3. Guanine => Xanthine. Reaction R01676. No gene is listed for this step.
4. Xanthine => Urate. Reaction R02103 or R02107. No gene is listed for this step.

Further reactions
- D-Ribose 5-phosphate => 5-Phospho-alpha-D-ribose 1-diphosphate. ATP + D-Ribose 5-phosphate <=> AMP + 5-Phospho-alpha-D-ribose 1-diphosphate (R01049, EC 2.7.6.1). Catalysed by ribose-phosphate pyrophosphokinase: prs (GM661_16530).
- 1-(5'-Phosphoribosyl)-5-amino-4-imidazolecarboxamide <=> 5-Amino-4-imidazolecarboxyamide. 1-(5'-Phosphoribosyl)-5-amino-4-imidazolecarboxamide + Diphosphate <=> 5-Amino-4-imidazolecarboxyamide + 5-Phospho-alpha-D-ribose 1-diphosphate (R04378, EC 2.4.2.7). Catalysed by adenine phosphoribosyltransferase: GM661_06345, GM661_08445.
- Hypoxanthine => IMP. IMP + Diphosphate <=> Hypoxanthine + 5-Phospho-alpha-D-ribose 1-diphosphate (R01132, EC 2.4.2.8). Catalysed by hypoxanthine phosphoribosyltransferase: hpt (GM661_16065).
- Adenine <=> Deoxyadenosine. Deoxyadenosine + Orthophosphate <=> Adenine + 2-Deoxy-D-ribose 1-phosphate (R02557, EC 2.4.2.1). Catalysed by purine-nucleoside phosphorylase: GM661_11165; purine-nucleoside phosphorylase: deoD.
- dAMP <=> dADP. ATP + dAMP <=> ADP + dADP (R01547, EC 2.7.4.3). Catalysed by adenylate kinase: GM661_15630.
- dAMP <=> Deoxyadenosine. dAMP + H2O <=> Deoxyadenosine + Orthophosphate (R02088, EC 3.1.3.5). Catalysed by 5'/3'-nucleotidase: surE; 2',3'-cyclic-nucleotide 2'-phosphodiesterase / 3'-nucleotidase / 5'-nucleotidase: GM661_00765.
- Deoxyinosine <=> Hypoxanthine. Deoxyinosine + Orthophosphate <=> Hypoxanthine + 2-Deoxy-D-ribose 1-phosphate (R02748, EC 2.4.2.1). Catalysed by purine-nucleoside phosphorylase: GM661_11165; purine-nucleoside phosphorylase: deoD.
- AMP <=> Adenine. AMP + Diphosphate <=> Adenine + 5-Phospho-alpha-D-ribose 1-diphosphate (R00190, EC 2.4.2.7). Catalysed by adenine phosphoribosyltransferase: GM661_06345, GM661_08445.
- Adenosine <=> Adenine. Adenosine + Orthophosphate <=> Adenine + alpha-D-Ribose 1-phosphate (R01561, EC 2.4.2.1). Catalysed by purine-nucleoside phosphorylase: GM661_11165; purine-nucleoside phosphorylase: deoD; purine-nucleoside/S-methyl-5'-thioadenosine phosphorylase / adenosine deaminase: pgeF.
- Xanthine => Xanthosine 5'-phosphate. Xanthosine 5'-phosphate + Diphosphate <=> Xanthine + 5-Phospho-alpha-D-ribose 1-diphosphate (R02142, EC 2.4.2.8). Catalysed by hypoxanthine phosphoribosyltransferase: hpt.
- Xanthosine 5'-phosphate => Xanthosine. Xanthosine 5'-phosphate + H2O <=> Xanthosine + Orthophosphate (R02719, EC 3.1.3.5). Catalysed by 5'/3'-nucleotidase: surE; 2',3'-cyclic-nucleotide 2'-phosphodiesterase / 3'-nucleotidase / 5'-nucleotidase: GM661_00765.
- Xanthosine <=> Xanthine. Xanthosine + Orthophosphate <=> Xanthine + alpha-D-Ribose 1-phosphate (R02297, EC 2.4.2.1). Catalysed by purine-nucleoside phosphorylase: GM661_11165; purine-nucleoside phosphorylase: deoD.
- Carbamoyl phosphate => HCO3- + Ammonia. ATP + Ammonia + HCO3- <=> ADP + Carbamoyl phosphate + H2O (R00150, EC 2.7.2.2). Catalysed by carbamate kinase: arcC (GM661_16960).
- ADP => dADP. dADP + Thioredoxin disulfide + H2O <=> Thioredoxin + ADP (R02017, EC 1.17.4.1). Catalysed by ribonucleoside-diphosphate reductase alpha chain: GM661_17040.
- ATP => 3',5'-Cyclic AMP. ATP <=> 3',5'-Cyclic AMP + Diphosphate (R00089, EC 4.6.1.1). Catalysed by adenylate cyclase: GM661_02000.
- ATP => dATP. ATP + Formate <=> dATP + CO2 + H2O (R11634, EC 1.1.98.6). Catalysed by ribonucleoside-triphosphate reductase (formate): GM661_09935.
- Guanine => GMP. GMP + Diphosphate <=> Guanine + 5-Phospho-alpha-D-ribose 1-diphosphate (R01229, EC 2.4.2.8). Catalysed by hypoxanthine phosphoribosyltransferase: hpt.
- GDP => dGDP. dGDP + Thioredoxin disulfide + H2O <=> GDP + Thioredoxin (R02019, EC 1.17.4.1). Catalysed by ribonucleoside-diphosphate reductase alpha chain: GM661_17040.
- dGTP => dGMP. dGTP + H2O <=> dGMP + Diphosphate (R01855, EC 3.6.1.-). Catalysed by XTP/dITP diphosphohydrolase: GM661_03455.
- dGMP <=> Deoxyguanosine. dGMP + H2O <=> Deoxyguanosine + Orthophosphate (R01968, EC 3.1.3.5). Catalysed by 5'/3'-nucleotidase: surE; 2',3'-cyclic-nucleotide 2'-phosphodiesterase / 3'-nucleotidase / 5'-nucleotidase: GM661_00765.
- dGMP <=> dGDP. ATP + dGMP <=> ADP + dGDP (R02090, EC 2.7.4.8). Catalysed by guanylate kinase: GM661_09210.
- N6-Succino-2-amino-2'-deoxyadenylate => dZMP. N6-Succino-2-amino-2'-deoxyadenylate <=> dZMP + Fumarate (R12851, EC 4.3.2.2). Catalysed by adenylosuccinate lyase: GM661_10940, GM661_18515.
- dZMP => dZDP. dZMP + ATP <=> dZDP + ADP (R12852, EC 2.7.4.8). Catalysed by guanylate kinase: GM661_09210.
- Deoxyguanosine <=> Guanine. Deoxyguanosine + Orthophosphate <=> Guanine + 2-Deoxy-D-ribose 1-phosphate (R01969, EC 2.4.2.1). Catalysed by purine-nucleoside phosphorylase: GM661_11165; purine-nucleoside phosphorylase: deoD.
- dGTP => Deoxyguanosine. dGTP + H2O <=> Deoxyguanosine + Triphosphate (R01856, EC 3.1.5.1). Catalysed by dGTPase: GM661_08315.
- GTP => Guanosine 3'-diphosphate 5'-triphosphate. ATP + GTP <=> AMP + Guanosine 3'-diphosphate 5'-triphosphate (R00429, EC 2.7.6.5). Catalysed by GTP diphosphokinase / guanosine-3',5'-bis(diphosphate) 3'-diphosphatase: GM661_08450.
- Guanosine 3'-diphosphate 5'-triphosphate <=> Guanosine 3',5'-bis(diphosphate). Guanosine 3'-diphosphate 5'-triphosphate + H2O <=> Guanosine 3',5'-bis(diphosphate) + Orthophosphate (R03409, EC 3.6.1.11, 3.6.1.40). Catalysed by exopolyphosphatase / guanosine-5'-triphosphate,3'-diphosphate pyrophosphatase: GM661_16085.
- Guanosine 3',5'-bis(diphosphate) <=> GDP. Guanosine 3',5'-bis(diphosphate) + H2O <=> GDP + Diphosphate (R00336, EC 3.1.7.2). Catalysed by GTP diphosphokinase / guanosine-3',5'-bis(diphosphate) 3'-diphosphatase: GM661_08450.
- GTP => 3',5'-Cyclic GMP. GTP <=> 3',5'-Cyclic GMP + Diphosphate (R00434, EC 4.6.1.1). Catalysed by adenylate cyclase: GM661_02000.
- GTP => dGTP. GTP + Formate <=> dGTP + CO2 + H2O (R11633, EC 1.1.98.6). Catalysed by ribonucleoside-triphosphate reductase (formate): GM661_09935.
- ITP => IMP. ITP + H2O <=> IMP + Diphosphate (R00720, EC 3.6.1.66). Catalysed by XTP/dITP diphosphohydrolase: GM661_03455.
- ADP-ribose => D-Ribose 5-phosphate. ADP-ribose + H2O <=> AMP + D-Ribose 5-phosphate (R01054, EC 3.6.1.13, 3.6.1.-). Catalysed by ADP-ribose diphosphatase: GM661_11190.
- alpha-D-Ribose 1-phosphate <=> D-Ribose 5-phosphate (R01057, EC 5.4.2.2, 5.4.2.7). Catalysed by phosphoglucomutase: GM661_02420; phosphopentomutase: GM661_04425.
- XTP => Xanthosine 5'-phosphate. XTP + H2O <=> Xanthosine 5'-phosphate + Diphosphate (R02720, EC 3.6.1.66). Catalysed by XTP/dITP diphosphohydrolase: GM661_03455.
- dITP => 2'-Deoxyinosine 5'-phosphate. dITP + H2O <=> 2'-Deoxyinosine 5'-phosphate + Diphosphate (R03531, EC 3.6.1.66). Catalysed by XTP/dITP diphosphohydrolase: GM661_03455.
- 2',3'-Cyclic AMP => 3'-AMP. 2',3'-Cyclic AMP + H2O <=> 3'-AMP (R03537, EC 3.1.4.16). Catalysed by 2',3'-cyclic-nucleotide 2'-phosphodiesterase / 3'-nucleotidase / 5'-nucleotidase: GM661_00765; 2',3'-cyclic-nucleotide 2'-phosphodiesterase: GM661_10285.
- 3'-AMP => Adenosine. 3'-AMP + H2O <=> Adenosine + Orthophosphate (R01562, EC 3.1.3.6). Catalysed by 5'/3'-nucleotidase: surE; 2',3'-cyclic-nucleotide 2'-phosphodiesterase / 3'-nucleotidase / 5'-nucleotidase: GM661_00765.
- 2',3'-Cyclic GMP => Guanosine 3'-phosphate. 2',3'-Cyclic GMP + H2O <=> Guanosine 3'-phosphate (R05135, EC 3.1.4.16). Catalysed by 2',3'-cyclic-nucleotide 2'-phosphodiesterase / 3'-nucleotidase / 5'-nucleotidase: GM661_00765; 2',3'-cyclic-nucleotide 2'-phosphodiesterase: GM661_10285.
- Guanosine 3'-phosphate => Guanosine. Guanosine 3'-phosphate + H2O <=> Guanosine + Orthophosphate (R02148, EC 3.1.3.6). Catalysed by 5'/3'-nucleotidase: surE; 2',3'-cyclic-nucleotide 2'-phosphodiesterase / 3'-nucleotidase / 5'-nucleotidase: GM661_00765.
- Sulfate => Adenylyl sulfate. ATP + Sulfate <=> Diphosphate + Adenylyl sulfate (R00529, EC 2.7.7.4). Catalysed by bifunctional enzyme CysN/CysC: cysC (GM661_17950); sulfate adenylyltransferase subunit 2: cysD (GM661_17955); sulfate adenylyltransferase: sat (GM661_17310).
- Adenylyl sulfate => 3'-Phosphoadenylyl sulfate. ATP + Adenylyl sulfate <=> ADP + 3'-Phosphoadenylyl sulfate (R00509, EC 2.7.1.25). Catalysed by adenylylsulfate kinase: cysC (GM661_17835); bifunctional enzyme CysN/CysC: cysC.

Modules complete in this genome
- PRPP biosynthesis, ribose-5P => PRPP (M00005)
